Glycosylphosphatidyl inositol anchor pathway
Mus musculus pathway, WikiPathways WP5505
This pathway was inferred from Homo sapiens pathway WP5505.gpml (WP5505_r140638) with a 96.0% conversion rate.
Classified as: glycosylphosphatidylinositol anchor biosynthetic pathway; classic metabolic pathway

Pathways describing the synthesis of the complex Glycosylphosphatidylinositol metabolite, involving a series of steps catalyzed by the PIG proteins and protein complexes they form embedded in the endoplasmic reticulum membrane.

How the pathway is wired:
- Metabolite is converted to Metabolite (catalysed by (Dpm2, Piga, Pigh, Pigc, Pigq, Pigp, Pigyl))
- Metabolite is converted to Metabolite (catalysed by Pigl)
- Metabolite -- Metabolite (catalysed by flippase)
- Metabolite is converted to Metabolite (catalysed by Pigw)
- Metabolite is converted to Metabolite (catalysed by (Pigm, Pigx))
- Metabolite is converted to Metabolite (catalysed by Pigv)
- Metabolite is converted to Metabolite (catalysed by Pign)
- Metabolite is converted to Metabolite (catalysed by Pigb)
- Metabolite is converted to Metabolite (catalysed by (Pigf, Pigo))
- Metabolite is converted to Metabolite (catalysed by (Pigf, Pigg))
- Metabolite is converted to Metabolite (catalysed by (Gpaa1, Pigk, Pigt, Pigs, Pigu))
- Metabolite leads to Metabolite (stimulated by (Mppe1, Pgap1, Pgap2, Pgap3))

Members (26): Pigv, Mppe1, Pign, Pigb, Pigf, Pigo, Pigg, Gpaa1, Pigk, Pigt, Pigs, Pigu, Pgap1, Pgap2, Pgap3, Pigm, Pigx, Pigw, Dpm2, Piga, Pigh, Pigc, Pigq, Pigl, Pigp, Pigyl

Compounds: Metabolite

Diagram labels: Cytoplasm; ER Lumen; Endoplasmic Reticulum Membrane; Golgi then Cell Surface
Notes on components:
- Mppe1: old name: PGAP5
References:
- Lam C et al. (2015) Expanding the clinical and molecular characteristics of PIGT-CDG, a disorder of glycosylphosphatidylinositol anchors. Mol Genet Metab. PMID 25943031
- Freeze HH (2013) Understanding human glycosylation disorders: biochemistry leads the charge. J Biol Chem. PMID 23329837
- Komath SS et al. (2022) Glycosylphosphatidylinositol Anchors. . PMID 35536964